A KEGG organism pathway
Organism: Drosophila pseudoobscura (Eukaryotes > Animals > Insects > Diptera)
Derived from the reference map by orthology, which does not show that the pathway is active here.

Genes
  Tsp (4818004): uncharacterized protein LOC4818004 isoform X2 [K04659]
  Col4a1 (4816641): collagen alpha-1(IV) chain [K06237]
  vkg (4816738): collagen alpha-1(IV) chain [K06237]
  6899872: fibulin-1 isoform X1 [K17307]
  6899990: fibrillin-1 isoform X1 [K17307]
  Ndg (6898425): nidogen isoform X1 [K06826]
  wb (4816591): laminin subunit alpha-1 isoform X1 [K05637]
  mys (6902161): integrin beta-PS isoform X1 [K05719]
  rhea (4814055): talin-2 isoform X1 [K06271]
  Vinc (4815906): vinculin [K05700]
  26533720: actin-42A [K05692]
  26534122: actin-5C [K05692]
  Act87E (4801993): actin-87E [K05692]
  Act79B (4812150): actin, larval muscle [K05692]
  Act5C (4814924): actin-5C [K05692]
  Act88F (6896970): actin, indirect flight muscle [K05692]
  Act57B (6898475): actin-57B [K05692]
  Act42A (6898658): actin-5C [K05692]
  6903211: actin, clone 302 [K05692]
  Dg (4805356): uncharacterized protein LOC4805356 isoform X4 [K06265]
  Scgalpha (4817411): epsilon-sarcoglycan isoform X1 [K27061]
  Scgbeta (4800829): beta-sarcoglycan [K12566]
  Scgdelta (4816000): delta-sarcoglycan [K12563]
  Syn1 (4813760): beta-1-syntrophin isoform X2 [K24064]
  Atpalpha (4801538): sodium/potassium-transporting ATPase subunit alpha isoform X2 [K01539; EC 7.2.2.13]
  4804463: sodium/potassium-transporting ATPase subunit alpha [K01539; EC 7.2.2.13]
  JYalpha (6902253): sodium/potassium-transporting ATPase subunit alpha [K01539; EC 7.2.2.13]
  nrv3 (4816748): sodium/potassium-transporting ATPase subunit beta-2 isoform X2 [K01540]
  nrv1 (4817934): sodium/potassium-transporting ATPase subunit beta-1 [K01540]
  nrv2 (4817984): sodium/potassium-transporting ATPase subunit beta-2 isoform X1 [K01540]
  6902010: sodium/potassium-transporting ATPase subunit beta-1 isoform X1 [K01540]
  alpha-Spec (4812090): spectrin alpha chain isoform X4 [K06114]
  kst (4812160): spectrin beta chain, non-erythrocytic 5 isoform X1 [K06115]
  beta-Spec (4815641): spectrin beta chain isoform X2 [K06115]
  Mlp60A (4804317): muscle LIM protein 1 isoform X1 [K09377]
  Mlp84B (6897844): muscle LIM protein Mlp84B [K09377]
  Mhc (6902880): myosin heavy chain, muscle isoform X11 [K17751]
  zip (4803569): myosin heavy chain, non-muscle isoform X1 [K10352]
  up (6901341): troponin T, skeletal muscle isoform X3 [K12046]
  wupA (6901115): troponin I isoform X9 [K12044]
  Tm1 (13036326): golgin-84 isoform X8 [K10373]
  Tm2 (4803105): tropomyosin-2 isoform X2 [K10374]
  MnM (4813673): titin homolog [K12567; EC 2.7.11.1]
  cpa (4805518): F-actin-capping protein subunit alpha [K10364]
  cpb (4816782): F-actin-capping protein subunit beta [K10365]
  Zasp52 (4805725): PDZ and LIM domain protein Zasp isoform X1 [K19867]
  tmod (4800370): tropomodulin isoform X9 [K10370]
  Frl (4812939): formin-like protein isoform X3 [K23957]
  form3 (6900433): FH2 domain-containing protein 1 [K23958]
  DAAM (4816009): disheveled-associated activator of morphogenesis 1 isoform X2 [K04512]
  capu (6902849): protein cappuccino isoform X4 [K02184]
  Eno (4817507): enolase [K01689; EC 4.2.1.11]
  Ank (4811801): ankyrin-3 isoform X2 [K09255]
  AMPdeam (6901532): AMP deaminase 2 isoform X1 [K01490; EC 3.5.4.6]
  Tmem43 (4812062): transmembrane protein 43 homolog [K27488]
  LBR (4805241): lamin-B receptor [K19532; EC 1.3.1.70]
  LamC (4803963): lamin-C isoform X2 [K07611]
  Lam (4818104): lamin Dm0 [K07611]

The pathway described above: Cytoskeleton in muscle cells - Drosophila pseudoobscura
KEGG pathway dpo04820
Class: Cellular Processes > Cell motility
